# RNA polymerase - Ichthyobacterium seriolicida
KEGG pathway ise03020
Organism: Ichthyobacterium seriolicida (Prokaryotes > Bacteria > Bacteroidota > Ichthyobacterium)
Genes are placed on KEGG's reference pathway by orthology. The organism may not use every step.
Only part of this genome's gene assignments is listed here.
Class: Genetic Information Processing > Transcription

Genes
* JBKA6_0821: DNA-directed RNA polymerase alpha subunit [K03040; EC 2.7.7.6]
